EMBL GEMs Prosthecobacter debontii ATCC 700200: Pyrimidine metabolism
Organism: Prosthecobacter debontii ATCC 700200
3 reactions and 3 genes.
The model file names no subsystems; reactions are grouped by the subsystem or pathway that their identifiers have in BiGG, VMH, KEGG or MetaCyc, so a group may be only a fragment of its pathway.

1. DCMP deaminase (DCMPDA), EC 3.5.4.12
   DCMP + H+ + H2O <=> DUMP + Ammonium  (cytosol)
   Genes: WP_078814829.1

2. Pyruvate kinase(5) (PYK5), EC 2.7.1.40
   H+ + IDP + Phosphoenolpyruvate => ITP + Pyruvate  (cytosol)
   Genes: WP_078814416.1

3. Pyrimidine-nucleoside phosphorylase (cytosine) (PYNP1), EC 2.4.2.2
   Cytosine + Alpha-D-Ribose 1-phosphate => Cytidine + Phosphate  (cytosol)
   Genes: WP_078815713.1

Genes: WP_078814829.1, WP_078814416.1, WP_078815713.1